CPA4
Organism: Homo sapiens
Evidence: text mining, prediction, high-throughput screens or automatic expansion of pathway diagrams; not curated as such by hand
Identifier: Q9UI42
Protein name: Carboxypeptidase A4

Text-mined or predicted regulation:
- Transcription factors without a cited paper, each regulates transcription of CPA4: EGR1, ESR1, FOS, GATA2, SOX2, STAT1, TFAP2C [PAZAR, DoRothEA confidence D]; EP300 [ENCODE-distal]